Mapk14
Organism: Mus musculus (translated from human by orthology)
Modification: phosphorylation
Evidence: text mining, prediction, high-throughput screens or automatic expansion of pathway diagrams; not curated as such by hand; the effect may be indirect
Protein name: Mitogen-activated protein kinase 14

Proteins and sites reported downstream:
1. AAB31458: Ser270 [KEA; PMID 17570479]
2. Acly: Thr447 [KEA; PMID 17570479]
3. Akt1s1: Ser213 [KEA; PMID 17570479]
4. Anln: Ser318 [KEA; PMID 17570479]
5. Ap3d1: Ser825 [KEA; PMID 17570479]
6. Arhgef12: Ser341 [KEA; PMID 17570479]
7. Arid4b: Thr937 [KEA; PMID 17570479]; Ser944 [KEA; PMID 17570479]
8. Arrb1: Ser412 [KEA; PMID 17570479]
9. Asph: Ser29 [KEA; PMID 17570479]
10. Atf2: Ser94 [KEA, PhosphoNetworks; PMID 17570479]; Thr98 [PhosphoNetworks]
11. Atn1: Ser34 [KEA; PMID 17570479]; Ser101 [KEA; PMID 17570479]
12. Atrx: Ser34 [KEA; PMID 17570479]
13. Bag3: Ser382 [KEA; PMID 17570479]
14. Bag6: Ser995 [KEA; PMID 17570479]; Ser1139 [KEA; PMID 17570479]
15. Bcl2l11: Ser55 [KEA; PMID 17570479]; Thr56 [KEA; PMID 17570479]; Ser73 [KEA; PMID 17570479]; Ser100 [KEA; PMID 17570479]; Ser105 [KEA; PMID 17570479]; Thr112 [KEA; PMID 17570479]
16. Bcl7c: Ser114 [KEA; PMID 17570479]; Thr118 [KEA; PMID 17570479]; Ser126 [KEA; PMID 17570479]
17. Bcl9: Ser686 [KEA; PMID 17570479]
18. Bcr: Ser461 [KEA; PMID 17570479]
19. Bin1: Ser296 [KEA; PMID 17570479]; Ser304 [KEA; PMID 17570479]
20. Birc5: Thr34 [KEA; PMID 17570479]
21. Brd2: Ser297 [KEA; PMID 17570479]; Ser300 [KEA; PMID 17570479]
22. Brd4: Ser471 [KEA; PMID 17570479]
23. Cald1: Ser734 [KEA; PMID 17570479]
24. Canx: Ser582 [KEA; PMID 17570479]
25. Casp9: Thr163 [KEA; PMID 17570479]
26. Cbfa2t2: Ser24 [KEA; PMID 17570479]
27. Ccne1: Thr393 [KEA; PMID 17570479]
28. Ccnk: Ser325 [KEA; PMID 17570479]
29. Cdc25b: Ser158 [KEA; PMID 17570479]
30. Cdc27: Thr289 [KEA; PMID 17570479]; Thr447 [KEA; PMID 17570479]
31. Cdc6: Ser55 [KEA; PMID 17570479]; Ser75 [KEA; PMID 17570479]
32. Cdk4: Thr172 [KEA; PMID 17570479]
33. Cdkn1b: Ser10 [KEA; PMID 17570479]
34. Cdx2: Ser60 [KEA; PMID 17570479]
35. Chaf1b: Ser436 [KEA; PMID 17570479]
36. Chd3: Ser765 [KEA; PMID 17570479]; Ser1653 [KEA; PMID 17570479]
37. Chd4: Ser1528 [KEA; PMID 17570479]
38. Cnot3: Ser299 [KEA; PMID 17570479]
39. Copa: Ser173 [KEA; PMID 17570479]
40. Csnk1e: Ser363 [KEA; PMID 17570479]
41. Csnk2b: Ser209 [KEA; PMID 17570479]
42. Cstf2t: Ser579 [KEA; PMID 17570479]
43. Ctr9: Ser1070 [KEA; PMID 17570479]
44. Cux1: Ser1232 [KEA; PMID 17570479]; Ser1265 [KEA; PMID 17570479]
45. Dab2: Thr221 [KEA; PMID 17570479]; Ser227 [KEA; PMID 17570479]; Ser401 [KEA; PMID 17570479]
46. Ddx42: Ser752 [KEA; PMID 17570479]
47. Dlg4: Ser418 [KEA; PMID 17570479]
48. Dlgap1: Ser437 [KEA; PMID 17570479]
49. Dmtn: Ser92 [KEA; PMID 17570479]; Ser156 [KEA; PMID 17570479]
50. Dync1li1: Ser207 [KEA; PMID 17570479]; Ser405 [KEA; PMID 17570479]; Thr513 [KEA; PMID 17570479]; Ser516 [KEA; PMID 17570479]
51. Eef2k: Ser358 [KEA; PMID 17570479]
52. Egfr: Tyr1069 [BEL-Large-Corpus; PMID 17139251]; Ser1071 [REACH; PMID 34714516]
53. Eif3b: Thr81 [KEA; PMID 17570479]
54. Eif4enif1: Ser586 [KEA; PMID 17570479]
55. Eif5b: Ser1164 [KEA; PMID 17570479]
56. Elk1: Ser325 [PhosphoNetworks]; Thr337 [PhosphoNetworks]; Thr418 [PhosphoNetworks]; Ser423 [PhosphoNetworks]
57. Emsy: Ser202 [KEA; PMID 17570479]; Ser1213 [KEA; PMID 17570479]
58. Ep400: Ser735 [KEA; PMID 17570479]
59. Epb41l1: Thr475 [KEA; PMID 17570479]; Thr549 [KEA; PMID 17570479]; Thr550 [KEA; PMID 17570479]
60. Epb41l2: Ser492 [KEA; PMID 17570479]
61. Ercc5: Ser341 [KEA; PMID 17570479]; Ser384 [KEA; PMID 17570479]
62. Ets1: Thr38 [KEA; PMID 17570479]
63. Ets2: Thr72 [KEA; PMID 17570479]
64. Evpl: Ser2026 [KEA; PMID 17570479]
65. Exo1: Ser589 [KEA; PMID 17570479]; Ser598 [KEA; PMID 17570479]
66. Ezh2: Thr487 [KEA; PMID 17570479]
67. Fancd2: Ser593 [KEA; PMID 17570479]
68. Fip1l1: Ser235 [KEA; PMID 17570479]; Ser261 [KEA; PMID 17570479]
69. G3bp2: Thr227 [KEA; PMID 17570479]
70. Gabbr2: Ser883 [KEA; PMID 17570479]
71. Gap43: Ser96 [KEA; PMID 17570479]
72. Gbf1: Ser1786 [KEA; PMID 17570479]
73. Gdi1: Ser121 [NCI-PID; PMID 11239470]
74. Grk2: Ser670 [KEA; PMID 17570479]
75. Gtf2f1: Thr389 [KEA; PMID 17570479]
76. Gtf2ird1: Ser448 [KEA; PMID 17570479]
77. Hdlbp: Ser944 [KEA; PMID 17570479]
78. Hnrnpd: Ser83 [KEA; PMID 17570479]
79. Hnrnpdl: Ser122 [KEA; PMID 17570479]
80. Hspb8: Ser87 [KEA; PMID 17570479]
81. Id2: Ser5 [KEA; PMID 17570479]
82. Idh3g: Thr363 [KEA; PMID 17570479]
83. Ier3: Ser18 [KEA; PMID 17570479]
84. Ifnar2: Ser403 [KEA; PMID 17570479]
85. Ikbkb: Ser672 [KEA; PMID 17570479]
86. Ilf3: Thr592 [KEA; PMID 17570479]
87. Irs1: Ser307 [KEA; PMID 17570479]; Ser336 [KEA; PMID 17570479]; Ser340 [KEA; PMID 17570479]; Ser526 [KEA; PMID 17570479]
88. Irs2: Ser385 [KEA; PMID 17570479]; Ser907 [KEA; PMID 17570479]; Ser1089 [KEA; PMID 17570479]; Ser1190 [KEA; PMID 17570479]
89. Jph1: Ser452 [KEA; PMID 17570479]
90. Jun: Ser63 [KEA, NCI-PID, Sparser; PMID 17570479, 25483191]; Ser73 [NCI-PID]; Thr91 [KEA; PMID 17570479]
91. Junb: Thr252 [PhosphoNetworks]; Ser256 [PhosphoNetworks]
92. Jund: Ser253 [KEA; PMID 17570479]
93. Kdm2b: Ser470 [KEA; PMID 17570479]; Ser499 [KEA; PMID 17570479]
94. Khdrbs1: Thr33 [PhosphoNetworks]
95. Khsrp: Ser182 [KEA; PMID 17570479]
96. Kmt2a: Ser2862 [KEA; PMID 17570479]; Ser3032 [KEA; PMID 17570479]; Ser3510 [KEA; PMID 17570479]; Ser3511 [KEA; PMID 17570479]
97. Lat: Ser87 [KEA; PMID 17570479]
98. Lbr: Ser71 [KEA; PMID 17570479]
99. Lcp2: Ser207 [KEA; PMID 17570479]
100. Lmo7: Ser982 [KEA; PMID 17570479]; Thr1042 [KEA; PMID 17570479]
101. Map4k2: Ser394 [PhosphoNetworks]
102. Mapk4: Ser196 [KEA; PMID 17570479]
103. Mapk8ip1: Ser28 [KEA; PMID 17570479]; Thr280 [KEA; PMID 17570479]; Ser337 [KEA; PMID 17570479]; Ser417 [KEA; PMID 17570479]
104. Matr3: Ser604 [KEA; PMID 17570479]
105. Mecp2: Ser80 [KEA; PMID 17570479]
106. Med1: Thr805 [KEA; PMID 17570479]
107. Mef2a: Ser233 [PhosphoNetworks]; Ser235 [PhosphoNetworks]; Ser347 [PhosphoNetworks]
108. Mef2c: Ser222 [PhosphoNetworks]; Ser396 [PhosphoNetworks]
109. Mgmt: Ser202 [KEA; PMID 17570479]
110. Mitf: Ser414 [NCI-PID; PMID 11792706]
111. Mki67: Ser2649 [KEA; PMID 17570479]
112. Msh6: Ser827 [KEA; PMID 17570479]; Ser831 [KEA; PMID 17570479]
113. Mta1: Ser576 [KEA; PMID 17570479]
114. Mybl2: Thr490 [KEA; PMID 17570479]
115. Myc: Thr58 [KEA; PMID 17570479]; Ser62 [KEA; PMID 17570479]
116. Mycn: Thr58 [KEA; PMID 17570479]; Ser62 [KEA; PMID 17570479]
117. Ncoa1: Ser372 [KEA; PMID 17570479]; Ser517 [KEA; PMID 17570479]; Thr1181 [KEA; PMID 17570479]
118. Ncor1: Ser158 [KEA; PMID 17570479]; Ser1993 [KEA; PMID 17570479]; Ser2134 [KEA; PMID 17570479]; Ser2198 [KEA; PMID 17570479]
119. Nefh: Ser867 [KEA; PMID 17570479]
120. Neurod1: Ser274 [KEA; PMID 17570479]
121. Nfatc2: Ser110 [NCI-PID; PMID 10788511, 11030334, 15121840]; Ser173 [NCI-PID; PMID 10788511, 11030334, 15121840]; Ser174 [NCI-PID; PMID 10788511, 11030334, 15121840]; Ser176 [NCI-PID; PMID 10788511, 11030334, 15121840]; Ser177 [NCI-PID; PMID 10788511, 11030334, 15121840]; Ser182 [NCI-PID; PMID 10788511, 11030334, 15121840]; Ser215 [NCI-PID; PMID 10788511, 11030334, 15121840]; Ser219 [NCI-PID; PMID 10788511, 11030334, 15121840]; Ser223 [NCI-PID; PMID 10788511, 11030334, 15121840]; Ser270 [NCI-PID; PMID 10788511, 11030334, 15121840]; Ser274 [NCI-PID; PMID 10788511, 11030334, 15121840]; Ser276 [NCI-PID; PMID 10788511, 11030334, 15121840]; Ser282 [NCI-PID; PMID 10788511, 11030334, 15121840]; Ser328 [NCI-PID; PMID 10788511, 11030334, 15121840]
122. Nfatc4: Ser213 [PhosphoNetworks]; Ser217 [PhosphoNetworks]; Ser221 [PhosphoNetworks]
123. Nfkbia: Ser283 [NCI-PID; PMID 14580335, 8622692, 8668171, 9724653]; Ser293 [NCI-PID; PMID 14580335, 8622692, 8668171, 9724653]
124. Nfrkb: Ser228 [KEA; PMID 17570479]
125. Nolc1: Thr610 [KEA; PMID 17570479]; Ser625 [KEA; PMID 17570479]; Ser626 [KEA; PMID 17570479]
126. Notch2: Thr1809 [KEA; PMID 17570479]
127. Nr2f6: Ser35 [KEA; PMID 17570479]
128. Nr5a1: Ser203 [KEA; PMID 17570479]
129. Nup62: Ser412 [PhosphoNetworks]
130. Nup98: Ser623 [KEA; PMID 17570479]
131. Otud7b: Ser449 [KEA; PMID 17570479]
132. Pak1: Thr212 [KEA; PMID 17570479]; Ser220 [KEA; PMID 17570479]
133. Palm: Thr141 [KEA; PMID 17570479]
134. Pcif1: Ser144 [KEA; PMID 17570479]
135. Phf12: Thr879 [KEA; PMID 17570479]
136. Phf3: Ser1112 [KEA; PMID 17570479]
137. Pitpnm1: Ser382 [KEA; PMID 17570479]
138. Pkp4: Ser335 [KEA; PMID 17570479]; Ser336 [KEA; PMID 17570479]
139. Pla2g4a: Ser726 [Reactome]
140. Plcb1: Ser982 [KEA; PMID 17570479]
141. Pola1: Ser215 [KEA; PMID 17570479]
142. Polr2a: Ser1896 [KEA; PMID 17570479]; Ser1934 [KEA; PMID 17570479]
143. Ppara: Ser12 [KEA; PMID 17570479]; Ser21 [KEA; PMID 17570479]
144. Pparg: Ser82 [KEA; PMID 17570479]; Ser112 [KEA; PMID 17570479]
145. Ppfia1: Ser692 [KEA; PMID 17570479]; Ser750 [KEA; PMID 17570479]
146. Ppp1cb: Thr316 [KEA; PMID 17570479]
147. Ppp1r1a: Ser67 [KEA; PMID 17570479]
148. Prrc2a: Thr609 [KEA; PMID 17570479]; Ser1217 [KEA; PMID 17570479]
149. Psen1: Thr354 [KEA; PMID 17570479]
150. Psmd1: Thr311 [KEA; PMID 17570479]
151. Ptbp2: Ser27 [KEA; PMID 17570479]; Ser308 [KEA; PMID 17570479]
152. Ranbp2: Ser21 [KEA; PMID 17570479]; Ser2113 [KEA; PMID 17570479]; Ser2117 [KEA; PMID 17570479]; Ser2348 [KEA; PMID 17570479]
153. Rangap1: Ser430 [KEA; PMID 17570479]; Ser444 [KEA; PMID 17570479]
154. Rara: Ser77 [KEA; PMID 17570479]
155. Rarg: Ser77 [NCI-PID; PMID 10748061, 12032135, 12110588]; Ser79 [NCI-PID; PMID 10748061, 12032135, 12110588]
156. Rb1: Thr367 [KEA; PMID 17570479]; Ser800 [KEA; PMID 17570479]; Ser804 [KEA; PMID 17570479]
157. Rbl1: Thr332 [KEA; PMID 17570479]; Thr369 [KEA; PMID 17570479]; Ser615 [KEA; PMID 17570479]; Ser640 [KEA; PMID 17570479]; Ser650 [KEA; PMID 17570479]; Ser751 [KEA; PMID 17570479]; Ser959 [KEA; PMID 17570479]; Ser975 [KEA; PMID 17570479]; Ser983 [KEA; PMID 17570479]; Thr992 [KEA; PMID 17570479]; Ser1004 [KEA; PMID 17570479]
158. Rbl2: Thr401 [KEA; PMID 17570479]; Ser410 [KEA; PMID 17570479]; Ser636 [KEA; PMID 17570479]; Thr639 [KEA; PMID 17570479]; Ser659 [KEA; PMID 17570479]; Ser669 [KEA; PMID 17570479]; Thr980 [KEA; PMID 17570479]; Ser1031 [KEA; PMID 17570479]; Ser1040 [KEA; PMID 17570479]; Ser1076 [KEA; PMID 17570479]; Thr1093 [KEA; PMID 17570479]; Ser1108 [KEA; PMID 17570479]
159. Rcan1: Ser108 [KEA; PMID 17570479]; Ser112 [KEA; PMID 17570479]
160. Rpa2: Ser23 [KEA; PMID 17570479]; Ser29 [KEA; PMID 17570479]
161. Rps6ka1: Ser352 [KEA; PMID 17570479]
162. Rps6ka3: Tyr529 [RLIMS-P; PMID 25014166]
163. Rps6ka5: Ser211 [Reactome]
164. Rps6kb1: Ser394 [KEA; PMID 17570479]
165. Rrbp1: Ser818 [KEA; PMID 17570479]
166. Runx1: Thr14 [KEA; PMID 17570479]; Ser21 [KEA; PMID 17570479]
167. Runx2: Ser312 [Sparser; PMID 29057206]; Ser398 [Sparser; PMID 29057206]
168. Sap30: Ser138 [KEA; PMID 17570479]
169. Scaf4: Ser154 [KEA; PMID 17570479]; Thr238 [KEA; PMID 17570479]
170. Senp6: Ser919 [KEA; PMID 17570479]
171. Sf1: Ser80 [KEA; PMID 17570479]; Ser82 [KEA; PMID 17570479]
172. Sgk1: Ser78 [KEA; PMID 17570479]
173. Sik1: Ser437 [PhosphoNetworks]
174. Sin3a: Ser861 [KEA; PMID 17570479]; Ser1113 [KEA; PMID 17570479]
175. Sipa1: Ser65 [KEA; PMID 17570479]
176. Sirt1: Ser46 [KEA; PMID 17570479]
177. Skic2: Ser242 [KEA; PMID 17570479]
178. Slc20a1: Ser273 [KEA; PMID 17570479]
179. Slc9a1: Ser697 [PhosphoNetworks]
180. Slco4a1: Ser42 [KEA; PMID 17570479]
181. Smarca5: Ser65 [KEA; PMID 17570479]
182. Smarcad1: Ser34 [KEA; PMID 17570479]
183. Smarcc1: Thr334 [KEA; PMID 17570479]
184. Snap91: Ser313 [KEA; PMID 17570479]
185. Snta1: Ser195 [KEA; PMID 17570479]
186. Snw1: Ser224 [KEA; PMID 17570479]
187. Son: Ser283 [KEA; PMID 17570479]; Ser1769 [KEA; PMID 17570479]; Ser1794 [KEA; PMID 17570479]; Ser2014 [KEA; PMID 17570479]; Ser2031 [KEA; PMID 17570479]
188. Sos1: Ser1082 [KEA; PMID 17570479]; Ser1196 [KEA; PMID 17570479]
189. Spag9: Thr1264 [KEA; PMID 17570479]
190. Spen: Ser758 [KEA; PMID 17570479]; Ser1276 [KEA; PMID 17570479]; Ser2128 [KEA; PMID 17570479]
191. Sptbn1: Ser2125 [KEA; PMID 17570479]; Ser2137 [KEA; PMID 17570479]
192. Sqstm1: Thr269 [KEA; PMID 17570479]
193. Srrm1: Ser220 [KEA; PMID 17570479]; Thr404 [KEA; PMID 17570479]; Ser539 [KEA; PMID 17570479]; Ser563 [KEA; PMID 17570479]; Ser574 [KEA; PMID 17570479]; Ser591 [KEA; PMID 17570479]; Thr593 [KEA; PMID 17570479]; Thr600 [KEA; PMID 17570479]; Ser602 [KEA; PMID 17570479]; Ser626 [KEA; PMID 17570479]; Ser635 [KEA; PMID 17570479]; Ser645 [KEA; PMID 17570479]; Ser647 [KEA; PMID 17570479]; Ser694 [KEA; PMID 17570479]; Ser751 [KEA; PMID 17570479]; Ser753 [KEA; PMID 17570479]; Ser779 [KEA; PMID 17570479]; Ser781 [KEA; PMID 17570479]; Ser810 [KEA; PMID 17570479]; Ser822 [KEA; PMID 17570479]; Ser832 [KEA; PMID 17570479]; Ser836 [KEA; PMID 17570479]
194. Srrm1+VAR+S768T: Ser779 [KEA; PMID 17570479]; Ser781 [KEA; PMID 17570479]
195. Srrm2: Ser744 [KEA; PMID 17570479]; Ser858 [KEA; PMID 17570479]; Ser1097 [KEA; PMID 17570479]; Ser1133 [KEA; PMID 17570479]; Ser1400 [KEA; PMID 17570479]; Ser1458 [KEA; PMID 17570479]; Thr1467 [KEA; PMID 17570479]; Ser1502 [KEA; PMID 17570479]; Ser1538 [KEA; PMID 17570479]
196. Srsf5: Ser230 [KEA; PMID 17570479]
197. Srsf7: Ser262 [KEA; PMID 17570479]
198. Stat1: Tyr701 [NCI-PID; PMID 10201984]
199. Stat3: Tyr704 [NCI-PID; PMID 10201984]; Tyr705 [NCI-PID; PMID 10201984]
200. Stk10: Ser437 [KEA; PMID 17570479]
201. Stmn2: Ser65 [KEA; PMID 17570479]; Ser73 [KEA; PMID 17570479]
202. Stub1: Ser20 [KEA; PMID 17570479]
203. Stx7: Thr78 [KEA; PMID 17570479]
204. Stxbp1: Thr574 [KEA; PMID 17570479]
205. Taf2: Ser1099 [KEA; PMID 17570479]
206. Taf3: Ser243 [KEA; PMID 17570479]
207. Taf6: Ser653 [KEA; PMID 17570479]
208. Tcea1: Ser100 [KEA; PMID 17570479]
209. Tcf3: Thr353 [KEA; PMID 17570479]
210. Terf2ip: Ser151 [KEA; PMID 17570479]
211. Th: Ser31 [KEA; PMID 17570479]
212. Thoc1: Ser560 [KEA; PMID 17570479]
213. Thrap3: Ser320 [KEA; PMID 17570479]; Ser532 [KEA; PMID 17570479]
214. Tjp2: Ser239 [KEA; PMID 17570479]; Ser267 [KEA; PMID 17570479]
215. Tle3: Ser286 [KEA; PMID 17570479]
216. Tln2: Thr1843 [KEA; PMID 17570479]
217. Tp53: Ser312 [NCI-PID; PMID 10581258, 11078726, 11283254]
218. Tpx2: Ser737 [KEA; PMID 17570479]
219. Tra2b: Ser266 [KEA; PMID 17570479]
220. Trerf1: Ser490 [KEA; PMID 17570479]
221. Tsc1: Thr417 [KEA; PMID 17570479]
222. Uba1: Ser4 [KEA; PMID 17570479]; Ser835 [KEA; PMID 17570479]
223. Ube2a: Ser120 [KEA; PMID 17570479]
224. Ubtf: Thr117 [KEA; PMID 17570479]; Thr201 [KEA; PMID 17570479]; Ser389 [KEA; PMID 17570479]
225. Wee1: Ser139 [KEA; PMID 17570479]
226. Ybx3: Ser33 [KEA; PMID 17570479]
227. Zfpm1: Ser679 [KEA; PMID 17570479]
228. Zhx1: Thr9 [PhosphoNetworks]; Thr36 [PhosphoNetworks]
229. Zmynd8: Ser573 [KEA; PMID 17570479]
230. Znf148: Ser412 [KEA; PMID 17570479]
231. Znf335: Ser976 [KEA; PMID 17570479]